L-methionine biosynthesis via de novo pathway in Afipia broomeae ATCC 49717

Class: Amino-acid biosynthesis. Proteins placed by automatic annotation (unreviewed entries).

Sub-pathway: L-homocysteine from O-succinyl-L-homoserine
Step 1 of 1. Genes: metZ (HMPREF9695_04275, K8P3W6)
  O-succinyl-L-homoserine + hydrogen sulfide = L-homocysteine + succinate [RHEA:27826]

Sub-pathway: L-homoserine from L-aspartate
Step 1 of 3: aspartate kinase (EC 2.7.2.4). Genes: HMPREF9695_03738 (K8PCJ3)
  L-aspartate + ATP = 4-phospho-L-aspartate + ADP [RHEA:23776]
Step 2 of 3: aspartate-semialdehyde dehydrogenase (EC 1.2.1.11). Genes: asd (HMPREF9695_04768, K8P933)
  L-aspartate 4-semialdehyde + phosphate + NADP(+) = 4-phospho-L-aspartate + NADPH + H(+) [RHEA:24284]

Sub-pathway: L-methionine from L-homocysteine (MetE route)
Step 1 of 1: 5-methyltetrahydropteroyltriglutamate--homocysteine S-methyltransferase (EC 2.1.1.14). Genes: metE (HMPREF9695_00882, K8PQJ8)
  5-methyltetrahydropteroyltri-L-glutamate + L-homocysteine = tetrahydropteroyltri-L-glutamate + L-methionine [RHEA:21196]

Sub-pathway: L-methionine from L-homocysteine (MetH route)
Step 1 of 1: methionine synthase (EC 2.1.1.13). Genes: HMPREF9695_04057 (K8NUZ2)
  (6S)-5-methyl-5,6,7,8-tetrahydrofolate + L-homocysteine = (6S)-5,6,7,8-tetrahydrofolate + L-methionine [RHEA:11172]

Sub-pathway: O-acetyl-L-homoserine from L-homoserine
Step 1 of 1: homoserine O-acetyltransferase (EC 2.3.1.31). Genes: metXA (HMPREF9695_00132, K8PNG3)
  L-homoserine + acetyl-CoA = O-acetyl-L-homoserine + CoA [RHEA:13701]

Not placed at a step:
Other members. Genes: HMPREF9695_01711 (K8PJR5)
